Eif1-ps8
Organism: Rattus norvegicus (translated from human by orthology)
Evidence: text mining, prediction, high-throughput screens or automatic expansion of pathway diagrams; not curated as such by hand
Identifier: A0A8I6AB39

Text-mined or predicted regulation:
1. Transcription factors without a cited paper, each regulates transcription of Eif1-ps8: A0A0A0MY02, A0A0G2K7Q3, A6HJ62, A6JMJ5, A6KCI3, A6KIC0, Atf2, Brf2, Irf1, Irf9, Nfya, Nfyb, Pax6, Smad1, Smad5, Sox9, Tgif2, Usf2 [ReMap, DoRothEA confidence D]; A0A8I5ZMQ8 [ENCODE-proximal, PAZAR, DoRothEA confidence D]; Atf4, Nr1h2 [ARACNe-GTEx, ReMap, DoRothEA confidence C]; Cebpb, Nrf1, Taf1, Tbp [ENCODE-proximal]; E2f4, Hnf4a, Mitf [PAZAR, DoRothEA confidence D]